UMP biosynthesis via de novo pathway in Corynebacterium provencense

Class: Pyrimidine metabolism. Proteins placed by automatic annotation (unreviewed entries).

Sub-pathway: (S)-dihydroorotate from bicarbonate
Step 1 of 3: carbamoyl-phosphate synthase (glutamine-hydrolyzing) (EC 6.3.5.5); glutaminase (EC 3.5.1.2). Genes: carA (Csp1_13500, A0A2Z3YNL7)
  hydrogencarbonate + L-glutamine + 2 ATP + H2O = carbamoyl phosphate + L-glutamate + 2 ADP + phosphate + 2 H(+) [RHEA:18633]
  L-glutamine + H2O = L-glutamate + NH4(+) [RHEA:15889]
Step 1 of 3: carbamoyl-phosphate synthase (glutamine-hydrolyzing) (EC 6.3.5.5); carbamoyl-phosphate synthase (ammonia) (EC 6.3.4.16). Genes: carB (Csp1_13510, A0A2Z3YXJ5)
  hydrogencarbonate + L-glutamine + 2 ATP + H2O = carbamoyl phosphate + L-glutamate + 2 ADP + phosphate + 2 H(+) [RHEA:18633]
  hydrogencarbonate + NH4(+) + 2 ATP = carbamoyl phosphate + 2 ADP + phosphate + 2 H(+) [RHEA:18029]
Step 2 of 3: aspartate carbamoyltransferase (EC 2.1.3.2). Genes: pyrB (Csp1_13480, A0A2Z3YSI6)
  carbamoyl phosphate + L-aspartate = N-carbamoyl-L-aspartate + phosphate + H(+) [RHEA:20013]
Step 3 of 3: dihydroorotase (EC 3.5.2.3). Genes: pyrC (Csp1_13490, A0A2Z3YR32)
  (S)-dihydroorotate + H2O = N-carbamoyl-L-aspartate + H(+) [RHEA:24296]

Sub-pathway: orotate from (S)-dihydroorotate (quinone route)
Step 1 of 1: dihydroorotate dehydrogenase (quinone) (EC 1.3.5.2). Genes: pyrD (Csp1_14140, A0A2Z3YML9)
  (S)-dihydroorotate + a quinone = orotate + a quinol [RHEA:30187]

Sub-pathway: UMP from orotate
Step 1 of 2: orotate phosphoribosyltransferase (EC 2.4.2.10). Genes: pyrE (Csp1_23520, A0A2Z3YQC3)
  orotidine 5'-phosphate + diphosphate = orotate + 5-phospho-alpha-D-ribose 1-diphosphate [RHEA:10380]
Step 2 of 2: orotidine-5'-phosphate decarboxylase (EC 4.1.1.23). Genes: pyrF (Csp1_13520, A0A2Z3YU71)
  orotidine 5'-phosphate + H(+) = UMP + CO2 [RHEA:11596]
